Phenylacetate degradation in Kribbella pratensis

Class: Aromatic compound metabolism. Proteins placed by automatic annotation (unreviewed entries).

Member: phenylacetate--CoA ligase (EC 6.2.1.30). Genes: EV653_7562 (A0A4R8BUT2)
  2-phenylacetate + ATP + CoA = phenylacetyl-CoA + AMP + diphosphate [RHEA:20956]
